Organism: Beta vulgaris subsp. vulgaris
Source: MapMan bin assignment (MapMan store resource 534)

Genes assigned to this bin (1):
- bv9_217350_aynq

MapMan bin: Vesicle trafficking > multi-pathway trafficking regulation > clathrin coated vesicle (CCV) machinery > CCV accessory factor activities > clathrin assembly protein (AP180)
Identifier: 22.5.1.8.1
Parent bin: Vesicle trafficking > multi-pathway trafficking regulation > clathrin coated vesicle (CCV) machinery > CCV accessory factor activities
